Histidine metabolism - Phaeobacter inhibens DSM 17395
KEGG pathway pga00340
Organism: Phaeobacter inhibens DSM 17395 (Prokaryotes > Bacteria > Alphaproteobacteria > Phaeobacter)
The steps and any description are KEGG's general ones. This genome's genes are matched to them by orthology.
Class: Metabolism > Amino acid metabolism

Histidine degradation, histidine => N-formiminoglutamate => glutamate (module M00045, complete in this genome)
1. L-Histidine => Urocanate. L-Histidine <=> Urocanate + Ammonia (R01168, EC 4.3.1.3). Catalysed by histidine ammonia-lyase: hutH (PGA1_c36340).
2. Urocanate => 4-Imidazolone-5-propanoate. 4-Imidazolone-5-propanoate <=> Urocanate + H2O (R02914, EC 4.2.1.49). Catalysed by urocanate hydratase: hutU (PGA1_c36320).
3. 4-Imidazolone-5-propanoate => N-Formimino-L-glutamate. 4-Imidazolone-5-propanoate + H2O <=> N-Formimino-L-glutamate (R02288, EC 3.5.2.7). Catalysed by imidazolonepropionase: hutI (PGA1_c36350).
4. N-Formimino-L-glutamate => N-Formyl-L-glutamate. N-Formimino-L-glutamate + H2O <=> N-Formyl-L-glutamate + Ammonia (R02286, EC 3.5.3.13). Catalysed by formimidoylglutamate deiminase: PGA1_c36360.
5. N-Formyl-L-glutamate => L-Glutamate. N-Formyl-L-glutamate + H2O <=> Formate + L-Glutamate (R00525, EC 3.5.1.68). Catalysed by N-formylglutamate deformylase: hutG (PGA1_c36330).

Histidine biosynthesis, PRPP => histidine (module M00026, partly present)
1. 5-Phospho-alpha-D-ribose 1-diphosphate <=> 1-(5-Phospho-D-ribosyl)-ATP. 1-(5-Phospho-D-ribosyl)-ATP + Diphosphate <=> ATP + 5-Phospho-alpha-D-ribose 1-diphosphate (R01071, EC 2.4.2.17). Catalysed by ATP phosphoribosyltransferase: hisG (PGA1_c29870); ATP phosphoribosyltransferase regulatory subunit: PGA1_c29880.
2. 1-(5-Phospho-D-ribosyl)-ATP => Phosphoribosyl-AMP. 1-(5-Phospho-D-ribosyl)-ATP + H2O <=> Phosphoribosyl-AMP + Diphosphate (R04035, EC 3.6.1.31). Catalysed by phosphoribosyl-ATP pyrophosphohydrolase: hisE (PGA1_c09230).
3. Phosphoribosyl-AMP => 5-(5-Phospho-D-ribosylaminoformimino)-1-(5-phosphoribosyl)-imidazole-4-carboxamide. Phosphoribosyl-AMP + H2O <=> 5-(5-Phospho-D-ribosylaminoformimino)-1-(5-phosphoribosyl)-imidazole-4-carboxamide (R04037, EC 3.5.4.19). Catalysed by phosphoribosyl-AMP cyclohydrolase: hisl (PGA1_c14400).
4. 5-(5-Phospho-D-ribosylaminoformimino)-1-(5-phosphoribosyl)-imidazole-4-carboxamide <=> N-(5'-Phospho-D-1'-ribulosylformimino)-5-amino-1-(5''-phospho-D-ribosyl)-4-imidazolecarboxamide (R04640, EC 5.3.1.16). Catalysed by phosphoribosylformimino-5-aminoimidazole carboxamide ribotide isomerase: hisA (PGA1_c09270), PGA1_c17910.
5. N-(5'-Phospho-D-1'-ribulosylformimino)-5-amino-1-(5''-phospho-D-ribosyl)-4-imidazolecarboxamide => D-erythro-1-(Imidazol-4-yl)glycerol 3-phosphate. N-(5'-Phospho-D-1'-ribulosylformimino)-5-amino-1-(5''-phospho-D-ribosyl)-4-imidazolecarboxamide + L-Glutamine <=> D-erythro-1-(Imidazol-4-yl)glycerol 3-phosphate + 1-(5'-Phosphoribosyl)-5-amino-4-imidazolecarboxamide + L-Glutamate (R04558, EC 4.3.2.10). Catalysed by imidazole glycerol-phosphate synthase subunit HisF: hisF (PGA1_c09240); imidazole glycerol-phosphate synthase subunit HisH: hisH (PGA1_c09320).
6. D-erythro-1-(Imidazol-4-yl)glycerol 3-phosphate => 3-(Imidazol-4-yl)-2-oxopropyl phosphate. D-erythro-1-(Imidazol-4-yl)glycerol 3-phosphate <=> 3-(Imidazol-4-yl)-2-oxopropyl phosphate + H2O (R03457, EC 4.2.1.19). Catalysed by imidazoleglycerol-phosphate dehydratase: hisB (PGA1_c09330).
7. 3-(Imidazol-4-yl)-2-oxopropyl phosphate <=> L-Histidinol phosphate. L-Histidinol phosphate + 2-Oxoglutarate <=> 3-(Imidazol-4-yl)-2-oxopropyl phosphate + L-Glutamate (R03243, EC 2.6.1.9). Catalysed by histidinol-phosphate aminotransferase: PGA1_c23930, hisC (PGA1_c25240).
8. L-Histidinol phosphate => L-Histidinol. Reaction R03013. No gene is listed for this step.
9. L-Histidinol => L-Histidinal. L-Histidinol + NAD+ <=> L-Histidinal + NADH + H+ (R03012, EC 1.1.1.23). Catalysed by histidinol dehydrogenase: hisD4 (PGA1_c31190).
10. L-Histidinal => L-Histidine. L-Histidinal + H2O + NAD+ <=> L-Histidine + NADH + H+ (R01163, EC 1.1.1.23). Catalysed by histidinol dehydrogenase: hisD4.

Further reactions
  L-Glutamate + L-Cysteine => gamma-L-Glutamyl-L-cysteine. ATP + L-Glutamate + L-Cysteine <=> ADP + Orthophosphate + gamma-L-Glutamyl-L-cysteine (R00894, EC 6.3.2.2). Catalysed by glutamate---cysteine ligase: PGA1_c02980.
  Imidazole-4-acetaldehyde => Imidazole-4-acetate. Imidazole-4-acetaldehyde + NAD+ + H2O <=> Imidazole-4-acetate + NADH + H+ (R04065, EC 1.2.1.3). Catalysed by aldehyde dehydrogenase (NAD+): betB (PGA1_262p00230), PGA1_262p01380, PGA1_78p00120, PGA1_c32120, PGA1_c32800, PGA1_c33040.

Modules complete in this genome
  Histidine degradation, histidine => N-formiminoglutamate => glutamate (M00045)
